Organism: Homo sapiens
Evidence: text mining, prediction, high-throughput screens or automatic expansion of pathway diagrams; not curated as such by hand

Text-mined or predicted regulation:
1. Transcription factors without a cited paper, each regulates transcription of [this gene product]: EGR1 [PAZAR, DoRothEA confidence D]; ZNF589 [ReMap, DoRothEA confidence D]

Intercellular roles and location: cell surface, ecm, extracellular, plasma membrane, secreted

Target: IGLV3-12
Identifier: A0A075B6K2
Protein name: Immunoglobulin lambda variable 3-12